Organism: Paraconexibacter antarcticus 02-257, genome GCF_024220175.1 (Actinomycetota); 8 of 9 orthologous groups of one pathway present.

- FolE2, GTP cyclohydrolase II (COG1469; EC 3.5.4.16): NBH00_RS03525 (WP_254571974.1, 333 aa)
- NIF3, GTP cyclohydrolase II (COG0327; EC 3.5.4.16): NBH00_RS05020 (WP_254572251.1, 254 aa)
- PhoA, Alkaline phosphatase (COG1785; EC 3.1.3.1): NBH00_RS09850 (WP_254573167.1, 578 aa)
- FolB, Dihydroneopterin aldolase (COG1539; EC 4.1.2.25): NBH00_RS06270 (WP_254572496.1, 151 aa)
- FolK, 7,8-dihydro-6-hydroxymethylpterin-pyrophosphokinase (COG0801; EC 2.7.6.3): NBH00_RS06280 (WP_254572498.1, 172 aa)
- FolP, Dihydropteroate synthase (COG0294; EC 2.5.1.15): NBH00_RS06265 (WP_254572495.1, 269 aa), NBH00_RS17705 (WP_254569922.1, 305 aa)
- FolC, Folylpolyglutamate synthase/Dihydrofolate synthase (COG0285; EC 6.3.2.12;EC 6.3.2.17): NBH00_RS13455 (WP_254569106.1, 424 aa)
- FolA, Dihydrofolate reductase (COG0262; EC 1.5.1.3): NBH00_RS16995 (WP_254569784.1, 187 aa), NBH00_RS17005 (WP_254569786.1, 187 aa), NBH00_RS20860 (WP_254570503.1, 193 aa)
Not found in this genome: FolE (COG0302)

Pathway or system: Folate biosynthesis.
